Hexose metabolism in Blastopirellula retiformator

Class: Carbohydrate metabolism. Proteins placed by automatic annotation (unreviewed entries).

Member: aldose 1-epimerase (EC 5.1.3.3). Genes: mro (Enr8_05550, A0A5C5VLJ3)
  alpha-D-glucose = beta-D-glucose [RHEA:10264]
